Organism: Triticum aestivum
Source: PlantRegMap

Genes with the motif in their promoter (1137):
Traes_3AS_2041E9D3E, Traes_5DS_0C9500F2D1, EPlTAEG00000001779, EPlTAEG00000001824, Traes_3DL_26DD09DF0, Traes_3DL_3291BCDFB, Traes_5AS_8DF82307C2, Traes_6DL_9F5EE2FEE, Traes_5BL_0D1F36AD01, Traes_2DS_A06773E29, Traes_4AL_41BB996C2, Traes_2AL_3FB37A3E7, Traes_2DL_4BFEFD1AB, Traes_4BL_F8586F8071, EPlTAEG00000003211, Traes_1AL_C21696173, Traes_5BS_FA51386D7, Traes_4DL_D3BCE22E7, Traes_7BL_0B4B37E2D, Traes_5DL_CC41A74F9, EPlTAEG00000002253, Traes_2AL_67D011194, Traes_6DL_DEA235EE1, Traes_4DS_786E68ED4, Traes_3AS_0CE05078D,
Traes_2BS_3DF2B95D0, Traes_2AL_14B62F6C1, Traes_1BL_0B9BFEA691, Traes_7DS_5C754C7AE, Traes_1BL_90CE776B9, Traes_2BL_FE218C93D, Traes_5BL_B7A9A15FF, Traes_1BS_FAD3F8158, Traes_1DL_642F5EB8C, Traes_2BS_383AA98EF, Traes_1BL_C91BF07A5, Traes_1BL_FCC2E45F5, Traes_2AL_924E3FFA0, Traes_4AS_9C1CB8D5A, Traes_2BL_2241A15E6, Traes_7AL_F80BC8414, Traes_4BS_C82DE1601, Traes_5AS_4DE17B7791, Traes_6AL_7D4720127, EPlTAEG00000000802, Traes_7BL_045FB21EF, TRAES3BF104200090CFD_g, Traes_2DS_9C87F609A, Traes_6DL_C620B10AA, Traes_6AS_EC846ADBF,
Traes_1BL_F96233782, Traes_5BL_CD93C29F2, Traes_2AL_DB82FC7A4, Traes_2DL_B7D02BDDA, Traes_4BL_5787A85D7, Traes_4AS_2BF0FAB75, Traes_2DL_CA59E351A, TRAES3BF015700030CFD_g, Traes_2AL_B0A911DD6, EPlTAEG00000009679, Traes_5AL_D7A7FF9CA, Traes_7DL_0ACD47ECC, Traes_6BS_9DFB8BB4D, Traes_1AL_4DD378632, Traes_7DL_1C33E7915, Traes_1DL_58267DB18, Traes_1DL_79447A69B, Traes_7BS_E33CBE41D, Traes_2AS_A84BCA3A7, TRAES3BF015700010CFD_g, Traes_7AL_9677F7019, Traes_6AL_C9D0A5ABC, Traes_7DL_7ECE3DCB9, Traes_4BL_CD4828EAF, EPlTAEG00000005177,
TRAES3BF117500010CFD_g, Traes_4DL_B4FCBCF78, Traes_5DL_ED19AA81E, Traes_7DL_7AF52054F, Traes_7DS_8012AEEBA, Traes_1AS_972AA6CB4, TRAES3BF077600040CFD_g, TRAES3BF090100120CFD_g, Traes_2BL_74DF80171, Traes_1BL_8B855ABE5, TRAES3BF048800030CFD_g, Traes_2AS_649FE91DA, Traes_5AL_D598C9177, Traes_1AL_D4D0050BD, Traes_2BL_679C2C024, TRAES3BF024700310CFD_g, Traes_3AL_ADC323A41, Traes_2BL_467B3FC0C, Traes_2DS_A380503DA, Traes_7AS_9D989FDF2, Traes_1AL_C9427641C, Traes_7BL_CEB41DF2D, TRAES3BF051600030CFD_g, Traes_4BL_F7AFF4D6C, Traes_2BL_AE82A9F1C,
Traes_6DS_4F59B121E, TRAES3BF104400140CFD_g, Traes_4BS_7111CD972, Traes_2AS_4952DA1AD, Traes_5BL_41690B8AA1, Traes_6BS_2024F2536, Traes_6DL_E73EE0D99, Traes_4DL_6EACF82AE, Traes_6BL_EB99D7696, Traes_3DS_D1B940BAE, Traes_2BL_343D6F661, Traes_7DS_4509F00BD, Traes_4BS_DB47471FB, Traes_2BS_49B5DD2F2, Traes_4BS_0FE21CFF0, Traes_6AL_F717679DE, Traes_7AL_F42EA231D, Traes_6DL_77EB5C797, Traes_6BL_F4AF4CD45, Traes_2AL_F455CE643, Traes_6BL_F9C5225EC, Traes_7BS_4B0B3BB54, Traes_7AL_4DAAB4C8D, Traes_2DS_95A2D337C, Traes_1DS_55E91A134,
Traes_7BL_65E77242D, Traes_6AL_100DEEE3C, Traes_7AS_1D9C41F74, Traes_6DL_909B865C0, Traes_4DL_4D17374ED, TRAES3BF073700110CFD_g, Traes_4AL_CAE86948E, TRAES3BF073600110CFD_g, Traes_5DL_5FF44085D, Traes_3B_0D1F36AD0, Traes_1BL_13FEBF72A, Traes_2AL_43CCA70E9, Traes_1DS_EDBC5757C, EPlTAEG00000000824, EPlTAEG00000003593, Traes_5DL_33A1FAAF1, Traes_3DS_896E69633, Traes_1AS_521412D61, Traes_5BL_622C9BE43, TRAES3BF104900040CFD_g, TRAES3BF026900010CFD_g, Traes_2BL_4BCE5E2FD, Traes_5BL_B580E79BC, Traes_6AS_0D1F36AD0, Traes_3B_C613F9880,
Traes_3DL_B9B059069, Traes_7BS_95A9DBA2D, Traes_3AS_C4D69125C, Traes_2BL_0B81DC391, Traes_4DL_0A4481BE1, Traes_2BS_75263943D, Traes_2DL_F2F7C43CE, TRAES3BF005400020CFD_g, Traes_6AS_FC984D57D, Traes_2BL_92D419C9F, EPlTAEG00000007963, Traes_4DL_4B844DF55, EPlTAEG00000007498, Traes_6AL_D899E28BA, Traes_6BL_75B0276B5, Traes_6AL_598053351, Traes_1AL_BAD733E34, Traes_4AS_2B351DA61, Traes_2AL_B65B365DE, Traes_1AS_A5AB5FDDC, Traes_5BL_C418AC43A, Traes_5DS_B6B90C7CA, Traes_2BL_7808F1FFE, Traes_3AL_B6FCF9A2D, Traes_6AS_A0F3D0F24,
TRAES3BF012400010CFD_TG, Traes_1BL_480520BEF, Traes_7BL_AB9FDE4F2, Traes_6BS_A59404213, Traes_3AL_4769A72F1, Traes_7DS_6334E98E0, Traes_4BS_C25BFF29A, Traes_7BS_E0B332A33, Traes_5DL_A11093627, Traes_5AS_8DF82307C3, Traes_1DS_2871DBD201, Traes_5DS_7FD4F7284, Traes_3DS_A49C7987F, TRAES3BF054400180CFD_g, Traes_5BL_76435E271, Traes_5AS_940154479, Traes_7BL_8E41238FC, Traes_2DS_C262169F9, Traes_6DS_9DF272FBB, Traes_1BL_2873205E8, Traes_7DS_56E7C44DB, Traes_5DL_A163E89E9, Traes_1BL_AE96138DA, Traes_1AL_1DC9BD199, Traes_2BL_0C41F5FAB,
Traes_4BL_272556163, Traes_2BL_10675DDF0, Traes_4AL_0654BFC06, Traes_2AL_E1B2BB4DC, Traes_5AS_5AAF7135E, Traes_7DS_475A0EAAC, Traes_7DL_295E0878C, Traes_6AL_6CD6A9215, Traes_2BL_9685774DE, Traes_6DL_AB48C2C57, Traes_6BS_A7DE5BFD1, EPlTAEG00000010067, Traes_2BS_E8781CB70, Traes_6AL_2D9CCDCF7, Traes_7BS_819AA1BA6, Traes_6AL_0D1F36AD0, Traes_5DL_C46613B9F, Traes_7DS_74679753D, Traes_7DS_1932A682E, Traes_5BS_E477F3E17, TRAES3BF094000020CFD_g, Traes_5BL_42BEB52D1, Traes_4DS_2A0AF2D33, Traes_7BS_B1A43BB17, EPlTAEG00000004739,
Traes_4AL_CA650B221, TRAES3BF091200050CFD_g, Traes_6AS_03DE950D5, Traes_4AL_8D08D8BFF, Traes_3AS_E05AA49CB, Traes_5DS_5DEA5C9E3, Traes_1DL_E80F1448C, EPlTAEG00000010021, Traes_2BS_E05C289C4, Traes_4BS_7E72F4AB2, Traes_1DS_6308AF9AE, Traes_2AS_A24F3BCB7, Traes_2AL_B05A4E316, Traes_1BL_555D3DF55, Traes_3DS_44695941E, Traes_2DL_DD0D850BD, Traes_5AL_0D1F36AD0, Traes_7AS_E98EFC7A8, Traes_4BS_374B26BFE, Traes_2AL_4EBF9389E, Traes_3AL_1D19F288D, Traes_3DL_2E7AEF61D, Traes_2DS_87142B278, Traes_7AL_8C16101E8, Traes_6DS_04FCFB069,
Traes_6DL_CFAB39501, Traes_5AS_385093B54, Traes_7AS_AEBBB2DDE, Traes_6AL_989DD9AA1, Traes_6DL_0556AF211, Traes_5DL_282EFEC16, Traes_1DL_1853081BE, EPlTAEG00000001742, Traes_1BS_0046763AA, Traes_2DL_0A586B8EB, Traes_6BL_FC9ABCD02, Traes_2BS_0D1F36AD0, Traes_6DL_D6D7A8220, Traes_5AL_64C39D875, Traes_2AL_D6D188AA7, EPlTAEG00000007980, Traes_5DL_701598D5F, Traes_1DS_666D2B6FF, Traes_7AS_847074431, Traes_7BL_ED87A0903, Traes_5DS_CC88A09DA, Traes_5BL_C05A786BB, Traes_5BS_76F94B284, Traes_3DS_E4FD8BE97, Traes_1BS_20BD939821,
Traes_4DL_E3D64F445, Traes_1DS_351B92030, Traes_7DS_6C98D66C7, Traes_6BL_D9956BC36, Traes_2AS_2AAC00876, EPlTAEG00000003641, Traes_6AS_34826E7A3, Traes_2AS_D10A0DB4A, Traes_5AL_31B0A489E, Traes_2DL_C73AAD171, EPlTAEG00000007820, Traes_6AS_E4D8385B0, Traes_2DS_3FA4C04A1, Traes_6BS_F7467724F, Traes_6BL_37B994E0D, Traes_5BS_80C145A13, Traes_2AS_3494A0C6E, Traes_1BS_AF17003EB, Traes_2AS_8C5E619C6, Traes_2AL_F001B4F26, Traes_2BL_F01CE0805, EPlTAEG00000001944, Traes_5BL_1A516CAB5, TRAES3BF069600330CFD_g, Traes_2BS_10B4AC7D5,
Traes_4BS_E178DC73C, Traes_6BL_49E781B7A, Traes_7AS_629EDD6EA, Traes_5BL_E6AA5D97A, Traes_1AL_39F1A7755, Traes_7BS_7E9748831, Traes_7DS_1C2DF2E84, Traes_7DS_52F1E4F62, Traes_2BS_80806CA5F, Traes_1DL_0EF09AA37, TRAES3BF100900020CFD_g, Traes_2AL_9BEBB1169, Traes_6AS_3083D6F3A, EPlTAEG00000003637, Traes_2BS_19E353755, Traes_7AS_034BAA529, Traes_3AS_6526F152B, Traes_6BS_4AC08E18A, Traes_4AS_5828A4E4D, Traes_5BS_BF98EB372, Traes_1BL_546CBC71F, Traes_2AL_15A7BB684, Traes_4AS_623928DB3, Traes_4BS_7111CD9721, Traes_2BL_E797C2F07,
Traes_5AL_7DEA4BC8C, Traes_1DS_BF0D057C2, Traes_7DL_41989FC8F, Traes_7DS_422D3EEF6, EPlTAEG00000008683, EPlTAEG00000002902, Traes_5BL_1B77788A3, TRAES3BF079300010CFD_g, Traes_7DS_1932A682E1, Traes_5BS_A399E8CB4, Traes_3AS_4D9AAEC72, Traes_1BS_E44DD45DE, Traes_4BL_E12FA6C4D, Traes_1AS_9F0719E22, Traes_4BL_78CC02DD7, Traes_7DL_789B3E59C, Traes_1DL_E95F85C8D, Traes_3B_A13C1B585, Traes_2BS_74DFF2FD5, Traes_5BL_2B4C22EDA, Traes_7AL_6CA836D9E, Traes_6BS_CB00A2EB6, Traes_5AL_CA99F1535, Traes_2AL_8A6E84B96, EPlTAEG00000004616,
Traes_6DL_418816B99, Traes_7BS_D8BBF38F6, Traes_5DL_25FA5CCA4, EPlTAEG00000003360, Traes_2AL_FE3CA0848, Traes_6DS_9C50DA0DE, Traes_2AL_BD1BD7A55, Traes_2BS_F12DA8860, Traes_3AS_7D4A02371, TRAES3BF094000070CFD_g, Traes_5DS_2177C8BF4, Traes_7BS_05D16A6FC, Traes_5DL_6E81BE289, Traes_5DL_0CD05DCCD, Traes_2DS_58D7EFCC9, Traes_6AL_817634DE1, Traes_4DS_C22A101FE, TRAES3BF117700080CFD_g, Traes_2AS_20DD727DC, Traes_7DS_91919D1CC, Traes_2DL_A168393D5, Traes_1AS_5BE74BBF2, EPlTAEG00000009395, Traes_3B_8F3D31460, Traes_5BS_F8604D316,
Traes_4BS_C8AA64113, TRAES3BF082400090CFD_g, Traes_6DS_3322C12A0, Traes_2AS_567D55FC11, EPlTAEG00000007625, Traes_4AS_FFF556D41, Traes_2BL_25BC0239B, Traes_1DL_C8548FFF6, Traes_7AS_4AC3F49A7, Traes_5DL_AB1CB70B9, Traes_7DL_C1A4DA03D, Traes_2BS_B9F3A0286, Traes_3DL_C89A9BB09, Traes_2DL_0ECD7F182, Traes_2DS_0FF13778E, Traes_1BS_47D29F0A5, TRAES3BF074200020CFD_g, Traes_5DL_7953B077C, EPlTAEG00000001119, TRAES3BF019300250CFD_g, Traes_7BS_7002D209B, Traes_3AL_516137588, Traes_2AL_D29AB4C01, Traes_7DL_53DB0C6B3, Traes_2BL_03D00DB3C,
Traes_6AL_E606EAC5E, Traes_7BL_D6F1FB6931, Traes_7BS_6A3290A89, Traes_6BL_4B962DA1E, Traes_2BS_C5B40CA6B, Traes_7AS_65E296050, EPlTAEG00000001522, Traes_2BL_C10FB38C2, Traes_4AL_7D9BCA397, Traes_5AS_4DE17B779, Traes_4DL_7445EA454, Traes_2AS_5F7EC1988, Traes_6BL_FF251902D, Traes_5BL_0D1F36AD0, Traes_6BS_6BE056796, Traes_6DS_124B0C794, EPlTAEG00000005503, TRAES3BF136800050CFD_g, Traes_6DL_DAD02B76C, Traes_4BS_6F67C3888, Traes_5DL_7FB62833B, TRAES3BF034800080CFD_g, Traes_5BS_3953E8674, Traes_7DL_F2DDC826F, Traes_4DL_9F1D382C6,
Traes_7AS_3AB25BFAB, Traes_7BS_4F102566C, Traes_1BL_42912A47A, Traes_1DL_964EBCEA7, Traes_5DL_264309F34, Traes_7BS_A7BFD0993, TRAES3BF089300100CFD_g, Traes_3AL_EB37D49001, Traes_4BL_1BBF712A1, Traes_5BL_D5F2A5070, Traes_1DL_46F79B64C, Traes_5DL_2B2A11FB4, Traes_3B_8F8AE6B8E, Traes_6AS_A8FB7313F, Traes_1DL_1EB139399, Traes_1AL_7AD0B75D0, Traes_7BS_F51792060, Traes_2DL_62AB34961, Traes_2AS_09E707C65, Traes_4AS_79E40543F, Traes_7DL_B71A36491, Traes_5BL_462E6AA25, Traes_5BL_543FFDDA1, Traes_5BL_31EBA9674, Traes_3B_29C2301AA,
Traes_2DS_8917CF955, Traes_6DL_F504536D5, Traes_3DS_D42FCD586, Traes_4BS_F1286AA78, Traes_7DL_0D1F36AD0, Traes_6BL_708F113B2, Traes_6BL_EF5161860, Traes_1BL_48E0C9B7C, Traes_2DS_D85D62AD6, Traes_5BS_02AC41CB1, Traes_1DL_FFD05A03A, Traes_7BL_F01C92FC7, Traes_1BL_DCAA0F286, Traes_5BL_D8D745F37, EPlTAEG00000002763, Traes_6AL_A31E20493, Traes_7DL_5DF358135, Traes_2DL_4F270FCB3, Traes_6BL_D3C5D9675, EPlTAEG00000009389, Traes_7DL_3D1B0E3A5, Traes_2BS_860C0BE40, Traes_4AL_D9F082CFF, Traes_5DL_101EA7D86, Traes_7BL_AC4C08362,
Traes_5DL_D04202A0A, Traes_2BL_9212477E8, EPlTAEG00000000018, TRAES3BF025800040CFD_g, Traes_7DL_C04B75706, Traes_6DS_0C4AFE088, Traes_3DS_98553B5F4, Traes_5DL_3ADB5FE6C, Traes_1AL_FF2A254DE, TRAES3BF002600100CFD_g, Traes_4DL_003D33B3C, Traes_7AL_60C568106, Traes_6BS_43F7C3664, EPlTAEG00000006621, EPlTAEG00000006312, Traes_7DS_FC69161DE, Traes_5DL_5FAD4ED77, Traes_2AL_6AF81B926, EPlTAEG00000002151, Traes_3AS_E9C085C84, Traes_7AS_70CBDDEA3, Traes_1AS_5ECBE30EA, Traes_4AL_0A3A59023, Traes_3DL_317C568A4, TRAES3BF156400070CFD_g,
Traes_2AL_6DFCCE00A, Traes_3AL_B85563986, TRAES3BF114500010CFD_g, Traes_4DS_E1180A6E5, TRAES3BF113300030CFD_TG, Traes_1AS_8192A9CED, Traes_7DL_5C834D986, Traes_1AL_F3F7B8B52, Traes_5BL_D448CB984, Traes_1AL_4F2D556AA, Traes_1DS_3B841C14D, Traes_2BL_DCAB32D3D, Traes_5BL_7E88C4FFF, Traes_6DL_90CA61E04, Traes_4AL_E72E43FED, Traes_1BS_DC3B517EE, Traes_7DS_88A1B6762, Traes_2BL_423596D53, Traes_6DL_31EE00985, Traes_1BL_C2B14A289, Traes_1AS_CC08ED5AD, Traes_4BL_8F2D39ABB, Traes_2DS_4DE8A013B, Traes_1AS_84A614874, Traes_4AL_50F8115BB,
Traes_2BL_FA664B7C6, Traes_5AS_8DF82307C1, Traes_1BL_3457AFBBF, Traes_7BS_BC0866ABB, Traes_1BL_E1D67F877, TRAES3BF012000030CFD_g, Traes_5BL_F8A9EEED5, Traes_4DS_907EA1D141, Traes_3DL_51B342A41, Traes_6AL_3A9CFCA56, Traes_3DL_71FAE056C, Traes_1BL_7BFB993AC, TRAES3BF078700050CFD_g, TRAES3BF127900020CFD_g, Traes_1AL_97EC41CF5, Traes_6DL_1CF44A67F, Traes_2DS_723F8771B, Traes_5BL_309D89ED61, Traes_6BS_C921AEBA2, Traes_2DS_0D1F36AD0, Traes_5DL_BD4307B6F, Traes_2AS_252579F61, Traes_6DS_C89CDEA0E, Traes_1BL_8352FCC11, Traes_2DS_FC958AA5B,
Traes_5DL_D6C622F06, Traes_3DL_94F841628, Traes_2AL_EED22DA86, Traes_2BL_D48D70DDB, Traes_2BS_4C402296B, Traes_1AS_565C47DE0, Traes_3AL_9C9F6D261, Traes_2DL_2E54BB5EF, Traes_4AL_9C7A34EE9, Traes_4BS_23B0029CF, Traes_1AL_A36D5020D, Traes_6AL_E970EFE60, Traes_5DL_682FB9F5A, Traes_1DS_4D05A6D4B, Traes_6AS_3CC6C63F9, Traes_4AL_74A0F59A6, Traes_4DS_EFE29ADBA, Traes_1AS_E8827D028, Traes_4AL_DAC0BD20D, Traes_4BL_D36FE86DE, EPlTAEG00000002051, EPlTAEG00000009296, Traes_2AS_F7094CC33, Traes_6BL_7E2D1D34C, Traes_7BL_E58759E7A,
Traes_5DS_107805DE3, Traes_1BL_F01A87F44, Traes_1AS_738842CC8, Traes_1AS_5D49E176D, Traes_4AL_B21763AAA, EPlTAEG00000009715, Traes_2BL_E774DC2A4, Traes_6AS_2F7D2E4C3, TRAES3BF025100010CFD_g, TRAES3BF059600020CFD_g, Traes_5AL_97F1783B5, Traes_6DL_0B36E5627, Traes_1BL_1CF3036E4, Traes_5BL_6E109E397, Traes_4BL_7741D3F9A, Traes_4AL_2D42DAE24, TRAES3BF186900030CFD_g, Traes_1BS_A601D3B12, Traes_4BS_F4C11E1C6, Traes_7DL_A61AF7500, Traes_1BL_9BFD3E47A, Traes_1BL_1DC733937, Traes_5DL_834E4B05E, Traes_1DL_B4C5BD9DB, EPlTAEG00000007636,
Traes_4DS_DF9AF9650, Traes_2BL_F14413C65, EPlTAEG00000008606, Traes_4BS_45ADDA86C, Traes_5BL_4BD0ED173, Traes_2BS_EC2C40846, Traes_7AS_426822443, Traes_3AL_0D1F36AD0, EPlTAEG00000007978, Traes_2BL_5961E6C441, Traes_7AS_715C6A2D6, Traes_3AS_715EF0B4C, Traes_5AL_D92EBA7A0, Traes_7DS_854E2AD57, Traes_5DL_F6CDA1585, Traes_7AS_6FB647538, Traes_3DL_0253F1D11, Traes_7DL_367617F2C, TRAES3BF268900040CFD_g, TRAES3BF086800080CFD_g, Traes_1BS_BB532B8CA, Traes_1AL_B331E8B19, Traes_6DL_4182E3FE4, Traes_4BL_5910480FE, Traes_4AS_DFCF6A7CB,
Traes_1AL_1B174E2F1, Traes_2BS_373595180, Traes_5BL_9868BB79F, Traes_2BS_271E1CF6E, Traes_7AS_516D78F25, Traes_6DS_48337A953, Traes_5AS_023015CE9, Traes_4AL_4D0EE1369, Traes_6DL_EF3A10FC5, TRAES3BF113300110CFD_TG, Traes_6BS_85F8D79AD, Traes_5BL_35CF36A59, Traes_7AL_639740846, Traes_2BL_69B1D7790, TRAES3BF069600340CFD_g, Traes_2DS_14081532D, EPlTAEG00000005388, Traes_4AL_497775E8F, Traes_4DL_507255E33, Traes_3DS_9B89BAD5A, Traes_7BL_84F5265561, Traes_2DL_07BEEC7C0, Traes_5BS_9E8C8FAB0, Traes_1BL_401BAF780, Traes_6AS_22ADA9FB1,
Traes_6AL_405C35C05, Traes_4DS_BF39ED107, TRAES3BF063600050CFD_g, Traes_6AL_6EA52C7E6, TRAES3BF175100070CFD_g, Traes_2DS_8213F86B4, Traes_5AS_540B9E84B, Traes_1DL_D983C0B8C, Traes_6DS_4B92712B4, Traes_6BS_B70691D58, Traes_3AS_A3BAAF832, Traes_2DS_2B76B0E68, Traes_4DL_8B7CD793D, Traes_5AL_7797D07F0, Traes_7DL_69965183A, Traes_5AL_0111F1298, Traes_6BS_F44D1A710, Traes_7AL_263CC06E9, Traes_1AS_22266C808, Traes_1BL_FE64E1156, Traes_4AL_E78C22264, Traes_6BL_9E32698BB, Traes_2BL_F9C2B26ED, Traes_5BL_CF1E37720, Traes_5BL_621EC49171,
Traes_3AS_09B4BABF2, Traes_7DS_20F65004A, Traes_2AS_37CF96C4E, Traes_3DL_A740358F6, Traes_6DL_31EE009851, Traes_3B_CD8232E8F, Traes_1BL_83928A696, EPlTAEG00000010080, Traes_3DL_0999C8DF4, Traes_7BL_089B1D980, Traes_2AL_F378DAC2C, Traes_2AS_4B76E1071, Traes_6DL_74673564D, Traes_2BS_009718F07, Traes_5AL_53530EC32, Traes_3DS_D852826BD, Traes_5BS_4D9778250, Traes_1DL_62C123C10, Traes_2DL_C417E5A19, Traes_6DL_B7D1F212A, Traes_4BL_F98F8DAB2, Traes_4AL_43FF0DEB1, TRAES3BF056700010CFD_g, Traes_6DL_8D95F127B, Traes_7BS_EE60AF1AE,
Traes_1BS_4CE54FDB0, Traes_6AS_F4245EE48, Traes_2BS_712FD3B26, EPlTAEG00000003659, Traes_6AS_A137671B1, Traes_1BS_243851B3C, Traes_1DS_D8A151F6E, Traes_6AS_53FA034C9, Traes_6AS_FC174C384, TRAES3BF097300060CFD_g, Traes_7BS_12B1BC5D2, Traes_7BL_84F526556, Traes_5DL_A986ED9BC, Traes_7AS_D3DD2F966, Traes_6DS_98585F07B, Traes_1DL_5F2B1C36A, Traes_7DS_E70DBD2D7, Traes_3DL_D1717BD05, Traes_4AL_A47C2A0A3, Traes_6AS_00A6CF44E, EPlTAEG00000006069, Traes_4DS_A16C2DB5A, Traes_4BL_ECB2A1411, Traes_2DL_0D1F36AD0, Traes_1AL_97EC41CF51,
Traes_4DL_ED8E18077, Traes_1AL_5EBB54C01, Traes_1AL_0007E2761, TRAES3BF018600030CFD_g, EPlTAEG00000008647, Traes_4AL_D2AF44C78, Traes_3DS_381266180, Traes_2BL_76D62F333, Traes_5AL_BB337DCA4, EPlTAEG00000005348, Traes_1BL_944B5E295, Traes_6DL_E84B04F49, Traes_1AL_285CB61AE, Traes_2BS_968FEA08B, Traes_5DL_F6C0F4E7B, Traes_2BL_0D1F36AD0, Traes_2DL_740F1CDC4, Traes_3DS_5654A99BD, Traes_7AL_A315F657C, Traes_1BS_D5F7B2585, Traes_7BL_D6F1FB693, Traes_2AL_F360E3FE3, Traes_2BL_2F57438F2, Traes_4BS_180FFCDDF, Traes_2AL_584BFAE97,
TRAES3BF007300170CFD_TG, Traes_4BL_11DA44378, Traes_6DL_0DA34D3EF, Traes_4BL_6EDFA2CEE, Traes_2AL_8D6C1E9CE, Traes_3AL_290AB6DBA, Traes_2BS_299A69B8D, Traes_6DL_38C99FDEB, Traes_5DS_1EE529446, Traes_6DS_2E767B57A, Traes_2DL_DC16D0749, EPlTAEG00000004930, Traes_6DL_585DD5701, Traes_1DS_31913486E, Traes_4DL_C45CC74F7, Traes_3DS_0EA003D25, Traes_3B_127BA1264, Traes_3DL_962CD36B1, Traes_1BS_FC7D624EE, Traes_5DS_0D1F36AD0, Traes_5BS_D58B83EFC, Traes_6BS_E1B76DB14, Traes_2DS_E108953FD, Traes_6DL_AB806B5E5, Traes_5AS_68FB50ED1,
Traes_2DL_9CE71F80F, TRAES3BF104500010CFD_g, Traes_2DS_F48F4CA0F, TRAES3BF057500030CFD_g, Traes_1BL_C706AFBC5, Traes_3DL_63DC25D4F, Traes_6DL_275FA4D5F, Traes_5BS_0CFE2E495, Traes_6DS_948258DD9, Traes_3DL_610EACA9C, Traes_5BL_111DCC183, Traes_3AL_910FD4A43, Traes_1BL_C9FE95FB8, Traes_6BS_96BBFCC97, Traes_2AS_AF1A01AF5, Traes_4DS_12FDFA9F8, Traes_5BS_DF2486215, Traes_7DS_E76D0515D, Traes_6BL_6D1E03CE4, Traes_7BL_F590C0638, Traes_7BL_D2BF5D4B2, Traes_2BL_1395C82D5, Traes_6DL_A58F6461B, Traes_7AL_FA983723C, Traes_1BS_4073CE3DB,
Traes_2BL_1CB58DAF4, Traes_2DS_3D2C53D93, Traes_3B_0B69F6E8A, Traes_2DS_1276D7B92, Traes_7BS_848CF1AC0, Traes_2BL_AA93EA511, Traes_5BL_B13FC8690, Traes_4DL_731AD4EBA, Traes_7BL_921223501, Traes_6AL_F4B491351, Traes_6BS_6D5E36472, EPlTAEG00000001750, Traes_1BL_8D2A7532F, Traes_3DS_0D1F36AD0, Traes_2BS_EEE045515, EPlTAEG00000000497, Traes_6AL_8AE9C3937, Traes_5BL_019DF83AE, EPlTAEG00000004421, Traes_5DL_FF25C03661, TRAES3BF053000020CFD_g, Traes_1DL_9F02FFABA, Traes_6DL_1FC63BA14, TRAES3BF049700010CFD_g, Traes_3DL_D00564E55,
EPlTAEG00000006849, TRAES3BF050900060CFD_g, Traes_7DS_9AC0184B3, Traes_2DS_6BAF1825F, Traes_4AL_95300E9E5, Traes_5BL_2B820864F, TRAES3BF008500130CFD_g, Traes_4DL_777D39DE0, Traes_5DL_52B952D4F, Traes_7DL_94D5F8AFE, Traes_5DL_D30112BA7, EPlTAEG00000004039, Traes_1AL_E9BA105D1, Traes_4BS_3F9E5A44F, TRAES3BF035200190CFD_g, Traes_4DL_BE9B0E1A6, Traes_5AL_7837BC391, Traes_2BS_977BBDF0E, TRAES3BF041600030CFD_g, Traes_6DL_CE0F53F45, Traes_7AS_147156DB5, Traes_4AL_FC5D66106, TRAES3BF103500030CFD_g, Traes_1AL_9A3C64935, TRAES3BF015700020CFD_g,
TRAES3BF180700010CFD_g, Traes_2BS_8A38F813C, Traes_5DL_CFA00FCB1, Traes_2BS_42FC8D527, TRAES3BF091300090CFD_g, Traes_1BS_0D1F36AD0, Traes_5DL_7DB30B711, Traes_4BS_85666ADAF, Traes_6AL_934E7B624, TRAES3BF068600060CFD_g, Traes_4BS_F381E8E09, Traes_4AS_0D1F36AD0, Traes_5DL_6909BF32B, Traes_6DL_6B5376399, Traes_5BS_2662C1633, Traes_3DS_417DC6F08, Traes_1BS_2C909A6C2, Traes_4AS_3C40F1AA1, Traes_5BS_795D8A154, Traes_2DS_A60A346D9, TRAES3BF012500050CFD_g, Traes_2BL_9494BF2F7, Traes_1DS_8333C4583, Traes_4DL_5C635C96A, Traes_2AL_F5AB42B4E,
TRAES3BF052000050CFD_g, Traes_4AL_4E6C408DC, Traes_7AL_AE202E2D8, Traes_4DS_5117B5DE7, Traes_1DL_CDEA09786, Traes_5DS_382F5FE0F, Traes_6DL_2CA635009, Traes_2BS_45831B622, Traes_1AL_24185F4B6, Traes_5AL_6C096F6E1, Traes_3DL_9BEB04F72, Traes_1DL_E8307A954, Traes_5BL_E42733524, Traes_7AL_B42CCD94B, Traes_6BS_EC2C40846, Traes_7BL_7C6643BCC, Traes_3AS_2F7B3D3C1, Traes_5DL_2E02A59D2, Traes_4AL_861E8DBD8, Traes_1BL_2657FBE05, Traes_1DL_C7B8060BB, Traes_7DL_C203383D2, Traes_1BS_D4D827B51, Traes_5BL_0992ADD0A, Traes_6DS_4F59B121E1,
Traes_5BS_69B7E10DB, Traes_2AL_99E38D2A7, Traes_5AL_0E77E9A91, Traes_7BL_50B7AAED2, Traes_1BL_597B7C42F, Traes_3DL_0C2F92299, Traes_5DS_6CBA32EA1, Traes_3AS_2874C2264, EPlTAEG00000003760, EPlTAEG00000006714, Traes_1BS_82B47CBF7, Traes_1DL_0342B44CD, Traes_4AS_3A0BFEDF9, Traes_2BS_F9AB13B26, Traes_2BS_360437C18, Traes_4BL_6C637FA75, EPlTAEG00000005478, EPlTAEG00000001020, Traes_4DS_4CE24DF40, Traes_7BS_EB885CA17, Traes_7DL_77A6A7FBF, Traes_1AL_5CFAE0314, Traes_4BL_9373B8CC8, TRAES3BF068500160CFD_g, Traes_5BL_5748004A6,
Traes_2BL_25B8EFDAB, Traes_6AL_0E7FCC158, Traes_4DL_18057094B, Traes_6AL_37293D4A7, Traes_6BL_388FEBFD8, Traes_4BL_09E3B1683, Traes_7DS_7154F99D2, Traes_3AS_1469853A7, EPlTAEG00000008133, Traes_1AL_3ED020D52, Traes_1DL_0D1F36AD0, Traes_2DL_A17FFA211, Traes_6AL_03D00DB3C, Traes_4BL_F8586F807, Traes_5BL_69B7E10DB, EPlTAEG00000002631, Traes_3DS_B087BA218, Traes_1BL_8EDD57822, Traes_7BL_FDD83B5CE, Traes_4BL_BE65A0C40, EPlTAEG00000003611, Traes_5DL_BA6A0FC20, Traes_6DL_DEA235EE11, EPlTAEG00000009002, Traes_5BS_BCC406654,
Traes_7AL_71E2543AD, Traes_1DL_32721686A, Traes_2AS_6B565513F, EPlTAEG00000004840, Traes_7AS_23D2CB8A0, Traes_4AS_B2AF8F008, Traes_4AL_8F06231E9, Traes_2AS_BFF54241F, EPlTAEG00000008242, Traes_2AL_30EFBD556, Traes_2BL_EFADB3484, Traes_1AL_4EA807C60, Traes_2DL_28DC4D976, EPlTAEG00000004896, Traes_4BL_A2081ED30, Traes_6AL_F88D04A4D, Traes_5BL_4819963FB, Traes_4BL_833C78FD1, Traes_2DL_29F5567E6, EPlTAEG00000004662, Traes_6DS_6E6C08922, Traes_3AL_66A5CCFDB, Traes_2AL_D08299094, Traes_3AS_4C9442B30, EPlTAEG00000007786,
Traes_4BS_4DA228A0D, Traes_7DL_2058A21B2, EPlTAEG00000002566, Traes_1BS_F8324C365, Traes_2AS_7CA3C0E73, Traes_2AL_F068EE799, Traes_4AS_12D136E9D, Traes_2AL_BCDA08293, Traes_5DS_64BDFB2CF, EPlTAEG00000009369, Traes_1AS_36AF74187, Traes_2AS_7C5C24304, Traes_6DS_CD2A1839B, Traes_5DL_91E973D76, Traes_4AL_4CF47B591, Traes_2AL_9D716D8A9, Traes_2BL_BB8C03CA1, Traes_2AL_C10FB38C2, Traes_5BL_B773267F4, EPlTAEG00000003485, Traes_6DS_9C35A22D9, Traes_2DL_21FB2D81F, Traes_7BS_593B01A68, Traes_7AL_45488507B, Traes_4BL_0D1F36AD0,
Traes_2DL_0C238F673, Traes_4BS_1B7C87414, Traes_3AS_7FD83DD17, Traes_1AL_5EE5C4D0C, Traes_7DS_784E5AA2B, Traes_2DL_060519447, Traes_1DS_2871DBD20, EPlTAEG00000008841, Traes_6DL_5DBBFECCE, Traes_2AL_00BF6ABD2, Traes_6AL_505829E1C, Traes_5BS_F4517F3F8, Traes_5DS_620A46565, Traes_5DL_11A35E16D, Traes_6BL_914EEC255, Traes_6DL_D2A372453, Traes_2BL_766B1EE98, Traes_6DL_FD5BBDF0C, Traes_2AL_E39ADEE0D, Traes_2AS_0CDD57B69, Traes_7AS_81B583825, EPlTAEG00000002255, Traes_1BS_A8D6A8E65, Traes_3AS_5971130B5, Traes_2AS_D31D7AAF5,
Traes_5AS_D0B1C2E88, Traes_7AL_37A04DC59, TRAES3BF025200020CFD_g, Traes_7BS_0D873E26F, Traes_7BS_E557BF901, Traes_4AS_DEC7FFB32, Traes_4BS_DBD0417B2, Traes_6DL_B8E1DF3CF, Traes_5BL_5117B3E2A, Traes_7BS_07405BFF0, Traes_7BL_028A43C2F, Traes_4AL_76AD727E3, Traes_6AS_4F2C5E752, EPlTAEG00000009500, Traes_3DS_F9607F6EC, Traes_6BS_4A08F8CB0, TRAES3BF136600030CFD_g, Traes_1AL_F18EC96DF, Traes_2BL_C1B50C61E, Traes_6BL_65ACC9354, Traes_1DL_BAB368FF2, Traes_7BL_F6C51E5A9, Traes_7AL_9C5630A4A, Traes_2BL_53577001A, TRAES3BF113300020CFD_TG,
Traes_3AL_1B92246EE, Traes_2BL_4E383EF28, Traes_6BS_6C52EF030, Traes_2DL_086BFEA76, TRAES3BF049000010CFD_g, Traes_4AL_0D1F36AD0, Traes_6AS_11FB5D3A9, Traes_1DS_EA5DED723, Traes_6DS_207D94B97, Traes_2AS_AD1248C31, Traes_5DL_66DEEDDE0, Traes_1BL_D78C6DAD3, Traes_4DS_7B0E8D459, Traes_2AL_C3E7F1648, Traes_4DL_0D1F36AD0, Traes_6BS_A8981AF27, Traes_4BS_E4C21B153, Traes_7DL_A5AB2A3C5, Traes_4BS_16D0894FB, Traes_6BS_C73BCAF43, Traes_1AS_3A70AC2BD, Traes_4AL_723E53212, Traes_2AL_68310BE33, Traes_3DL_1071AAF17, Traes_2BS_D820A664E,
Traes_2DL_65989D72D, Traes_5DS_F16F41A68, Traes_7AS_86D1B6516, Traes_5DL_AF18B781D, Traes_1AS_5D942BC8F, Traes_2BS_16A9F7711, Traes_3DS_D115D6CB2, Traes_1DL_9F4FB113B, Traes_2BS_E67494A11, Traes_7DL_B967AF451, Traes_6BL_669A80EBF, Traes_5AS_0D1F36AD0, Traes_7BL_8B01EC236, Traes_5BS_A65C636E2, TRAES3BF049300030CFD_g, Traes_7BL_79DA76E6C, Traes_1DL_547D8DAC2, Traes_4AS_D84255A6B, EPlTAEG00000009515, EPlTAEG00000002149, Traes_1BS_5B921E8FC, Traes_2BL_35ABEA54B, Traes_1BS_8A9B3CE82, Traes_1BL_1890A4983, Traes_5DL_184D505A7,
Traes_4AL_F415BFF34, Traes_4DL_DC562E85F, Traes_6DL_BF3D9B18F, Traes_6AS_B20721C46, Traes_5BS_E903B34DB, Traes_4AS_6C6B346BA, TRAES3BF015700070CFD_g, Traes_1BL_EA536B3DD, EPlTAEG00000006285, Traes_3DL_84CDD48B8, Traes_2DS_3017E946B, Traes_5AS_8DF82307C, TRAES3BF039300170CFD_g, Traes_5DL_0F6643552, Traes_4AL_10A580305, Traes_3B_C20BB7F66, TRAES3BF068500130CFD_g, Traes_3AS_CD8EF3E96, Traes_1AL_7E05D3432, Traes_3DL_0D1F36AD0, Traes_7AS_56E482DF2, Traes_3AL_F777559B7, Traes_1AS_27EC5A4BE, Traes_6AS_A0E1270A1, Traes_6AS_056495771,
Traes_4BL_8D52C046B, Traes_7BL_6BF235DE5, Traes_7BL_0D1F36AD0, Traes_4DL_0805B8226, TRAES3BF117700020CFD_g, Traes_1AL_EF612EAAC, Traes_2DL_69BD23C6B, Traes_5BS_5F964C9F1, Traes_2AL_11E066356, Traes_3AL_8D9AB62D8, Traes_1BS_3AE874B0B, TRAES3BF042200010CFD_g

Regulon: Traes_2AL_15A7BB684 targets
